# Fatty acid degradation - Bucephala clangula (common goldeneye)
KEGG pathway bcla00071
Organism: Bucephala clangula (common goldeneye) (Eukaryotes > Animals > Birds > Anseriformes)
The steps and any description are KEGG's general ones. This genome's genes are matched to them by orthology.
Only part of this genome's gene assignments is listed here.
Class: Metabolism > Lipid metabolism

beta-Oxidation (module M00087, complete in this genome)
1. Palmitoyl-CoA => trans-Hexadec-2-enoyl-CoA. Palmitoyl-CoA + FAD <=> trans-Hexadec-2-enoyl-CoA + FADH2 (R01279, EC 1.3.3.6, 1.3.8.7). Catalysed by acyl-CoA oxidase: ACOX3 (308443211), ACOX1 (308450966); acyl-CoA dehydrogenase: ACADM (308453926).
2. trans-Hexadec-2-enoyl-CoA <=> (S)-3-Hydroxyhexadecanoyl-CoA. (S)-3-Hydroxyhexadecanoyl-CoA <=> trans-Hexadec-2-enoyl-CoA + H2O (R04738, EC 4.2.1.17). Catalysed by enoyl-CoA hydratase: ECHS1 (308445996); enoyl-CoA hydratase / 3-hydroxyacyl-CoA dehydrogenase / 3,2-trans-enoyl-CoA isomerase: EHHADH (308447330); enoyl-CoA hydratase / long-chain 3-hydroxyacyl-CoA dehydrogenase: HADHA (308440481).
3. (S)-3-Hydroxyhexadecanoyl-CoA <=> 3-Oxopalmitoyl-CoA. (S)-3-Hydroxyhexadecanoyl-CoA + NAD+ <=> 3-Oxopalmitoyl-CoA + NADH + H+ (R04737, EC 1.1.1.211, 1.1.1.35). Catalysed by enoyl-CoA hydratase / 3-hydroxyacyl-CoA dehydrogenase / 3,2-trans-enoyl-CoA isomerase: EHHADH; enoyl-CoA hydratase / long-chain 3-hydroxyacyl-CoA dehydrogenase: HADHA.
4. 3-Oxopalmitoyl-CoA <=> Tetradecanoyl-CoA + Acetyl-CoA. Tetradecanoyl-CoA + Acetyl-CoA <=> CoA + 3-Oxopalmitoyl-CoA (R03991, EC 2.3.1.16). Catalysed by acetyl-CoA acyltransferase 2: ACAA2 (308455079).
5. Tetradecanoyl-CoA => trans-Tetradec-2-enoyl-CoA. Tetradecanoyl-CoA + FAD <=> trans-Tetradec-2-enoyl-CoA + FADH2 (R03990, EC 1.3.3.6, 1.3.8.7). Catalysed by acyl-CoA oxidase: ACOX3, ACOX1; acyl-CoA dehydrogenase: ACADM.
6. trans-Tetradec-2-enoyl-CoA <=> (S)-3-Hydroxytetradecanoyl-CoA. (S)-3-Hydroxytetradecanoyl-CoA <=> trans-Tetradec-2-enoyl-CoA + H2O (R04740, EC 4.2.1.17). Catalysed by enoyl-CoA hydratase: ECHS1; enoyl-CoA hydratase / 3-hydroxyacyl-CoA dehydrogenase / 3,2-trans-enoyl-CoA isomerase: EHHADH; enoyl-CoA hydratase / long-chain 3-hydroxyacyl-CoA dehydrogenase: HADHA.
7. (S)-3-Hydroxytetradecanoyl-CoA <=> 3-Oxotetradecanoyl-CoA. (S)-3-Hydroxytetradecanoyl-CoA + NAD+ <=> 3-Oxotetradecanoyl-CoA + NADH (R04739, EC 1.1.1.211, 1.1.1.35). Catalysed by enoyl-CoA hydratase / 3-hydroxyacyl-CoA dehydrogenase / 3,2-trans-enoyl-CoA isomerase: EHHADH; enoyl-CoA hydratase / long-chain 3-hydroxyacyl-CoA dehydrogenase: HADHA.
8. 3-Oxotetradecanoyl-CoA <=> Lauroyl-CoA + Acetyl-CoA. Lauroyl-CoA + Acetyl-CoA <=> CoA + 3-Oxotetradecanoyl-CoA (R03858, EC 2.3.1.16). Catalysed by acetyl-CoA acyltransferase 2: ACAA2.
9. Lauroyl-CoA => 2-trans-Dodecenoyl-CoA. Lauroyl-CoA + FAD <=> 2-trans-Dodecenoyl-CoA + FADH2 (R03857, EC 1.3.3.6, 1.3.8.7). Catalysed by acyl-CoA oxidase: ACOX3, ACOX1; acyl-CoA dehydrogenase: ACADM.
10. 2-trans-Dodecenoyl-CoA <=> (S)-3-Hydroxydodecanoyl-CoA. (S)-3-Hydroxydodecanoyl-CoA <=> 2-trans-Dodecenoyl-CoA + H2O (R04170, EC 4.2.1.17). Catalysed by enoyl-CoA hydratase: ECHS1; enoyl-CoA hydratase / 3-hydroxyacyl-CoA dehydrogenase / 3,2-trans-enoyl-CoA isomerase: EHHADH; enoyl-CoA hydratase / long-chain 3-hydroxyacyl-CoA dehydrogenase: HADHA.
11. (S)-3-Hydroxydodecanoyl-CoA <=> 3-Oxododecanoyl-CoA. (S)-3-Hydroxydodecanoyl-CoA + NAD+ <=> 3-Oxododecanoyl-CoA + NADH + H+ (R04741, EC 1.1.1.211, 1.1.1.35). Catalysed by enoyl-CoA hydratase / 3-hydroxyacyl-CoA dehydrogenase / 3,2-trans-enoyl-CoA isomerase: EHHADH; enoyl-CoA hydratase / long-chain 3-hydroxyacyl-CoA dehydrogenase: HADHA.
12. 3-Oxododecanoyl-CoA <=> Decanoyl-CoA + Acetyl-CoA. Decanoyl-CoA + Acetyl-CoA <=> CoA + 3-Oxododecanoyl-CoA (R04742, EC 2.3.1.16). Catalysed by acetyl-CoA acyltransferase 2: ACAA2.
13. Decanoyl-CoA => trans-Dec-2-enoyl-CoA. Decanoyl-CoA + FAD <=> trans-Dec-2-enoyl-CoA + FADH2 (R04754, EC 1.3.3.6, 1.3.8.7). Catalysed by acyl-CoA oxidase: ACOX3, ACOX1; acyl-CoA dehydrogenase: ACADM.
14. trans-Dec-2-enoyl-CoA <=> (S)-Hydroxydecanoyl-CoA. (S)-Hydroxydecanoyl-CoA <=> trans-Dec-2-enoyl-CoA + H2O (R04744, EC 4.2.1.17). Catalysed by enoyl-CoA hydratase: ECHS1; enoyl-CoA hydratase / 3-hydroxyacyl-CoA dehydrogenase / 3,2-trans-enoyl-CoA isomerase: EHHADH; enoyl-CoA hydratase / long-chain 3-hydroxyacyl-CoA dehydrogenase: HADHA.
15. (S)-Hydroxydecanoyl-CoA <=> 3-Oxodecanoyl-CoA. (S)-Hydroxydecanoyl-CoA + NAD+ <=> 3-Oxodecanoyl-CoA + NADH + H+ (R04743, EC 1.1.1.211, 1.1.1.35). Catalysed by enoyl-CoA hydratase / 3-hydroxyacyl-CoA dehydrogenase / 3,2-trans-enoyl-CoA isomerase: EHHADH; enoyl-CoA hydratase / long-chain 3-hydroxyacyl-CoA dehydrogenase: HADHA.
16. 3-Oxodecanoyl-CoA <=> Octanoyl-CoA + Acetyl-CoA. Octanoyl-CoA + Acetyl-CoA <=> CoA + 3-Oxodecanoyl-CoA (R03778, EC 2.3.1.16). Catalysed by acetyl-CoA acyltransferase 2: ACAA2.
17. Octanoyl-CoA => trans-Oct-2-enoyl-CoA. Octanoyl-CoA + FAD <=> trans-Oct-2-enoyl-CoA + FADH2 (R03777, EC 1.3.3.6, 1.3.8.7). Catalysed by acyl-CoA oxidase: ACOX3, ACOX1; acyl-CoA dehydrogenase: ACADM.
18. trans-Oct-2-enoyl-CoA <=> (S)-3-Hydroxyoctanoyl-CoA. (S)-3-Hydroxyoctanoyl-CoA <=> trans-Oct-2-enoyl-CoA + H2O (R04746, EC 4.2.1.17). Catalysed by enoyl-CoA hydratase: ECHS1; enoyl-CoA hydratase / 3-hydroxyacyl-CoA dehydrogenase / 3,2-trans-enoyl-CoA isomerase: EHHADH; enoyl-CoA hydratase / long-chain 3-hydroxyacyl-CoA dehydrogenase: HADHA.
19. (S)-3-Hydroxyoctanoyl-CoA <=> 3-Oxooctanoyl-CoA. (S)-3-Hydroxyoctanoyl-CoA + NAD+ <=> 3-Oxooctanoyl-CoA + NADH + H+ (R04745, EC 1.1.1.211, 1.1.1.35). Catalysed by enoyl-CoA hydratase / 3-hydroxyacyl-CoA dehydrogenase / 3,2-trans-enoyl-CoA isomerase: EHHADH; enoyl-CoA hydratase / long-chain 3-hydroxyacyl-CoA dehydrogenase: HADHA.
20. 3-Oxooctanoyl-CoA <=> Hexanoyl-CoA + Acetyl-CoA. Hexanoyl-CoA + Acetyl-CoA <=> CoA + 3-Oxooctanoyl-CoA (R04747, EC 2.3.1.16). Catalysed by acetyl-CoA acyltransferase 2: ACAA2.
21. Hexanoyl-CoA => trans-Hex-2-enoyl-CoA. Hexanoyl-CoA + FAD <=> trans-Hex-2-enoyl-CoA + FADH2 (R04751, EC 1.3.3.6, 1.3.8.7). Catalysed by acyl-CoA oxidase: ACOX3, ACOX1; acyl-CoA dehydrogenase: ACADM.
22. trans-Hex-2-enoyl-CoA <=> (S)-Hydroxyhexanoyl-CoA. (S)-Hydroxyhexanoyl-CoA <=> trans-Hex-2-enoyl-CoA + H2O (R04749, EC 4.2.1.17). Catalysed by enoyl-CoA hydratase: ECHS1; enoyl-CoA hydratase / 3-hydroxyacyl-CoA dehydrogenase / 3,2-trans-enoyl-CoA isomerase: EHHADH; enoyl-CoA hydratase / long-chain 3-hydroxyacyl-CoA dehydrogenase: HADHA.
23. (S)-Hydroxyhexanoyl-CoA <=> 3-Oxohexanoyl-CoA. (S)-Hydroxyhexanoyl-CoA + NAD+ <=> 3-Oxohexanoyl-CoA + NADH + H+ (R04748, EC 1.1.1.211, 1.1.1.35). Catalysed by enoyl-CoA hydratase / 3-hydroxyacyl-CoA dehydrogenase / 3,2-trans-enoyl-CoA isomerase: EHHADH; enoyl-CoA hydratase / long-chain 3-hydroxyacyl-CoA dehydrogenase: HADHA.
24. 3-Oxohexanoyl-CoA <=> Butanoyl-CoA + Acetyl-CoA. Acetyl-CoA + Butanoyl-CoA <=> CoA + 3-Oxohexanoyl-CoA (R01177, EC 2.3.1.16). Catalysed by acetyl-CoA acyltransferase 2: ACAA2.
25. Butanoyl-CoA => Crotonoyl-CoA. Butanoyl-CoA + FAD <=> FADH2 + Crotonoyl-CoA (R01175, EC 1.3.3.6, 1.3.8.7). Catalysed by acyl-CoA oxidase: ACOX3, ACOX1; acyl-CoA dehydrogenase: ACADM.
26. Crotonoyl-CoA <=> (S)-3-Hydroxybutanoyl-CoA. (S)-3-Hydroxybutanoyl-CoA <=> Crotonoyl-CoA + H2O (R03026, EC 4.2.1.17). Catalysed by enoyl-CoA hydratase: ECHS1; enoyl-CoA hydratase / 3-hydroxyacyl-CoA dehydrogenase / 3,2-trans-enoyl-CoA isomerase: EHHADH; enoyl-CoA hydratase / long-chain 3-hydroxyacyl-CoA dehydrogenase: HADHA.
27. (S)-3-Hydroxybutanoyl-CoA <=> Acetoacetyl-CoA. (S)-3-Hydroxybutanoyl-CoA + NAD+ <=> Acetoacetyl-CoA + NADH + H+ (R01975, EC 1.1.1.35). Catalysed by enoyl-CoA hydratase / 3-hydroxyacyl-CoA dehydrogenase / 3,2-trans-enoyl-CoA isomerase: EHHADH.
28. Acetoacetyl-CoA <=> Acetyl-CoA. 2 Acetyl-CoA <=> CoA + Acetoacetyl-CoA (R00238, EC 2.3.1.16). Catalysed by acetyl-CoA acyltransferase 2: ACAA2.

Further reactions
- Hexadecanoic acid <=> Palmitoyl-CoA. ATP + Hexadecanoic acid + CoA <=> AMP + Palmitoyl-CoA + Diphosphate (R01280, EC 6.2.1.3). Catalysed by long-chain-fatty-acid---CoA ligase: ACSL1 (308442519), ACSL5 (308445902), ACSL3 (308447449), ACSL4 (308449010), ACSL6 (308449230).
- L-Palmitoylcarnitine => Palmitoyl-CoA. Palmitoyl-CoA + L-Carnitine <=> CoA + L-Palmitoylcarnitine (R01923, EC 2.3.1.21). Catalysed by carnitine O-palmitoyltransferase 2: CPT2 (308446657); carnitine O-palmitoyltransferase 1, muscle isoform: CPT1B (308442467).
- cis,cis-3,6-Dodecadienoyl-CoA <=> trans,cis-Lauro-2,6-dienoyl-CoA (R04756, EC 5.3.3.8). Catalysed by enoyl-CoA hydratase / 3-hydroxyacyl-CoA dehydrogenase / 3,2-trans-enoyl-CoA isomerase: EHHADH.
- Aldehyde <=> Fatty acid. Aldehyde + NAD+ + H2O <=> Fatty acid + NADH + H+ (R00631, EC 1.2.1.3). Catalysed by aldehyde dehydrogenase family 9 member A1: ALDH9A1 (308446932).
- Fatty acid => omega-Hydroxy fatty acid. Fatty acid + Oxygen + [Reduced NADPH---hemoprotein reductase] <=> omega-Hydroxy fatty acid + [Oxidized NADPH---hemoprotein reductase] + H2O (R01348, EC 1.14.14.80). Catalysed by long-chain fatty acid omega-monooxygenase: CYP2U1 (308443030).

Modules complete in this genome
- beta-Oxidation, acyl-CoA synthesis (M00086)
- beta-Oxidation (M00087)
